A KEGG organism pathway
Organism: Pseudomonas sessilinigenes (Prokaryotes > Bacteria > other Gammaproteobacteria > Pseudomonas)
Genes are placed on KEGG's reference pathway by orthology. The organism may not use every step.

## Reactions
* Daidzin => Daidzein. Daidzin + H2O <=> Daidzein + beta-D-Glucose (R13051, EC 3.2.1.21). Catalysed by beta-glucosidase: C4K39_1405.
* Genistin => Genistein. Genistin + H2O <=> Genistein + beta-D-Glucose (R13052, EC 3.2.1.21). Catalysed by beta-glucosidase: C4K39_1405.
* Isoquercitrin => Quercetin. Isoquercitrin + H2O <=> Quercetin + beta-D-Glucose (R13065, EC 3.2.1.21). Catalysed by beta-glucosidase: C4K39_1405.
* Naringenin 7-O-beta-D-glucoside => Naringenin. Naringenin 7-O-beta-D-glucoside + H2O <=> Naringenin + beta-D-Glucose (R13081, EC 3.2.1.21). Catalysed by beta-glucosidase: C4K39_1405.

## Compounds on the reference map, across all species
Oxaloacetate; Quercetin; Naringenin; 4-Hydroxyphenylacetate; Phloretin; Dihydrokaempferol; 3,4-Dihydroxyphenylacetate; Apigenin; Luteolin; Taxifolin; Phloretate; Phloroglucinol; Isoquercitrin; Rutin; Eriodictyol; Kaempferol; Genistein; Naringenin 7-O-beta-D-glucoside; Genistin; Naringin; Daidzein; Daidzin; 3,4-Dihydroxyphenylpropanoate; Puerarin; 4-Hydroxycinnamoylmethane; Equol; Dihydrogenistein; Alphitonin; Maesopsin; (R)-Dihydrodaidzein; (S)-Dihydrodaidzein; (3S,4R)-Tetrahydrodaidzein; O-Desmethylangolensin; 6'-Hydroxy-O-desmethylangolensin; 3-Hydroxyphloretin; 5,7,8-Trihydroxy-2-(4-hydroxyphenyl)-2,3-dihydro-4H-chromen-4-one; (2E,4E)-2,4-Dihydroxy-4-[6-(4-hydroxyphenyl)-2,4-dioxodihydro-2H-pyran-3(4H)-ylidene]but-2-enoate; 5-(4-Hydroxyphenyl)-3-oxovalero-delta-lactone; 5-Hydroxy-5-(4-hydroxyphenyl)-3-oxopentanoate; 4-Hydroxy-4-(4-hydroxyphenyl)-butan-2-one

Name of this pathway: Degradation of flavonoids - Pseudomonas sessilinigenes
KEGG pathway psep00946
Class: Metabolism > Biosynthesis of other secondary metabolites

Flavonoids are polyphenolic compounds with the C6-C3-C6 skeleton structure. Natural flavonoids, including their O-glycoside and C-glycoside forms, are synthesized as plant secondary metabolites and thus ubiquitously found in foods of plant origin. Because of the potential health benefits of dietary flavonoids, there has been much interest in characterizing the involvement of gut microbiome and identifying key metabolites and their interactions. For example, equol metabolized from soy products is known to have estrogenic activity.

## Related pathways
* Citrate cycle (TCA cycle)
